Viral life cycle - HIV-1 - Mycolicibacterium aubagnense
KEGG pathway maub03250
Organism: Mycolicibacterium aubagnense (Prokaryotes > Bacteria > Actinomycetota > Mycolicibacterium)
Projected from a reference pathway through KEGG orthologs, so not all of it need apply to this organism.
Only part of this genome's gene assignments is listed here.
Class: Genetic Information Processing > Information processing in viruses

Genes:
- ppiA (MAUB_33900): peptidyl-prolyl cis-trans isomerase [K03767; EC 5.2.1.8]
